Valine, leucine and isoleucine degradation in Vibrio halioticoli
Subsystem of 71388.4 (emmamglass/ProbioticsAndWomensHealth), a genome-scale metabolic model of Vibrio halioticoli. It holds 18 reactions and 13 genes.
The model file names no subsystems; reactions are grouped by the subsystem or pathway that their identifiers have in BiGG, VMH, KEGG or MetaCyc, so a group may be only a fragment of its pathway.
Gene identifiers with a prefix, such as fpal:HYN49_09730, appear to be sequence matches in KEGG and can belong to other species.

reaction | equation | compartment | EC | gene rule | PMID
L-Valine:NAD+ oxidoreductase(deaminating) | L-Valine + H2O + NAD ⇌ 3-Methyl-2-oxobutanoate + NADH + NH3 + H+ | cytosol | 1.4.1.-, 1.4.1.23, 1.4.1.9 | fpal:HYN49_09730 | -
Valine Transaminase | 2-Oxoglutarate + L-Valine ⇌ L-Glutamate + 3-Methyl-2-oxobutanoate | cytosol | 2.6.1.42, 2.6.1.6 | vbr:A6E01_00150 | -
Isoleucine Transaminase | 2-Oxoglutarate + L-Isoleucine ⇌ L-Glutamate + 3MOP | cytosol | 2.6.1.42 | vbr:A6E01_00150 | -
BRANCHED-CHAINAMINOTRANSFERLEU-RXN | 2-Oxoglutarate + L-Leucine ⇌ L-Glutamate + 4MOP | cytosol | 2.6.1.42, 2.6.1.6, 2.6.1.67 | vbr:A6E01_00150 | -
L-leucine:NAD+ oxidoreductase(deaminating) | L-Leucine + H2O + NAD ⇌ 4MOP + NADH + NH3 + H+ | cytosol | 1.4.1.9 | fpal:HYN49_09730 | -
3-methyl-2-oxobutanoate dehydrogenase, 4-Methyl-2-oxopentanoate transforming | TPP + H+ + 4MOP ⇌ 3-Methyl-1-hydroxybutyl-TPP + CO2 | cytosol | 1.2.4.4 | phm:PSMK_10410 or nba:CUN60_05185 | -
3-methyl-2-oxobutanoate dehydrogenase, 3-Methyl-2-oxopentanoate transforming | TPP + H+ + 3MOP ⇌ 2-Methyl-1-hydroxybutyl-TPP + CO2 | cytosol | 1.2.4.4 | phm:PSMK_10410 or nba:CUN60_05185 | -
3-methyl-2-oxobutanoate dehydrogenase | TPP + H+ + 3-Methyl-2-oxobutanoate ⇌ CO2 + 2-Methyl-1-hydroxypropyl-TPP | cytosol | 1.2.4.4 | phm:PSMK_10410 or nba:CUN60_05185 | -
3-methyl-2-oxobutanoate dehydrogenase, 2-Methyl-1-hydroxypropyl-ThPP transforming | 2-Methyl-1-hydroxypropyl-TPP + Lipoamide ⇌ TPP + S-(2-Methylpropionyl)-dihydrolipoamide | cytosol | 1.2.4.4 | phm:PSMK_10410 or nba:CUN60_05185 | -
(S)-Methylmalonate semialdehyde:NAD+ oxidoreductase | 3-Oxo-2-methylpropanoate + H2O + NAD ⇌ Methylmalonate + NADH + 2 H+ | cytosol | 1.2.1.3 | bxe:Bxe_A0172 | -
(S)-3-Hydroxyisobutyryl-CoA hydro-lyase | Methacrylyl-CoA + H2O ⇌ (S)-3-Hydroxyisobutyryl-CoA | cytosol | 4.2.1.17 | dex:HWD60_13890 or vbr:A6E01_12975 or vbr:A6E01_08575 | -
Enoyl-Coa Hydratase, 3-Hydroxyisovaleryl-Coa Forming | H2O + Dimethylacryloyl-CoA ⇌ 3-Hydroxyisovaleryl-CoA | cytosol | 4.2.1.17 | dex:HWD60_13890 or vbr:A6E01_12975 or vbr:A6E01_08575 | -
Unsaturated Acyl-Coa Hydratase | 2-methyl-3-hydroxy-butyryl-CoA ⇌ Tiglyl-CoA + H2O | cytosol | 4.2.1.17 | dex:HWD60_13890 or vbr:A6E01_12975 or vbr:A6E01_08575 | -
(R)-Methylmalonyl-Coa Coa-Carbonylmutase | L-methylmalonyl-CoA ⇌ Succinyl-CoA | cytosol | 5.4.99.2 | lis:LIL_20263 | -
(2S,3S)-3-hydroxy-2-methylbutanoyl-CoA:NAD+ oxidoreductase | NAD + 2-methyl-3-hydroxy-butyryl-CoA ⇌ NADH + H+ + 2-Methylacetoacetyl-CoA | cytosol | 1.1.1.178, 1.1.1.35 | vbr:A6E01_12975 or vbr:A6E01_08575 | -
Acetyl-Coa C-Acyltransferase | 2-Methylacetoacetyl-CoA + CoA ⇌ Propionyl-CoA + Acetyl-CoA | cytosol | 2.3.1.16, 2.3.1.9 | vbr:A6E01_08580 or vbr:A6E01_12980 | -
3-Hydroxy-2-methylpropanoate:NAD+ oxidoreductase | (2R)-3-hydroxy-2-methylpropanoate + NAD ⇌ (2S)-2-methyl-3-oxopropanoate + NADH + H+ | cytosol | 1.1.1.31, 1.1.1.35 | vbr:A6E01_12975 or vbr:A6E01_18825 or vbr:A6E01_08575 | -
Methylmalonyl-Coa Epimerase | L-methylmalonyl-CoA ⇌ D-methylmalonyl-CoA | cytosol | 5.1.99.1 | tbc:A0O31_01407 | -

Genes: fpal:HYN49_09730, vbr:A6E01_08580, vbr:A6E01_12980, bxe:Bxe_A0172, dex:HWD60_13890, vbr:A6E01_12975, vbr:A6E01_08575, vbr:A6E01_00150, phm:PSMK_10410, nba:CUN60_05185, lis:LIL_20263, vbr:A6E01_18825, tbc:A0O31_01407